Organism: Linum usitatissimum
Source: PlantRegMap
Method: promoter scan with the factor's binding motif, no further support

Genes with the motif in their promoter (519):
Lus10000045.g, Lus10000068.g, Lus10000133.g, Lus10000174.g, Lus10000274.g, Lus10000294.g, Lus10000295.g, Lus10000339.g, Lus10000443.g, Lus10000527.g, Lus10000528.g, Lus10000755.g, Lus10000781.g, Lus10000793.g, Lus10000840.g, Lus10000841.g, Lus10000853.g, Lus10000904.g, Lus10001103.g, Lus10001364.g, Lus10001580.g, Lus10001729.g, Lus10001831.g, Lus10001876.g, Lus10001925.g,
Lus10002169.g, Lus10002484.g, Lus10002497.g, Lus10002767.g, Lus10002834.g, Lus10002878.g, Lus10002908.g, Lus10002913.g, Lus10003187.g, Lus10003347.g, Lus10003503.g, Lus10003601.g, Lus10003617.g, Lus10003841.g, Lus10004006.g, Lus10004038.g, Lus10004044.g, Lus10004116.g, Lus10004140.g, Lus10004148.g, Lus10004267.g, Lus10004437.g, Lus10004444.g, Lus10004446.g, Lus10004519.g,
Lus10004540.g, Lus10004617.g, Lus10004695.g, Lus10004738.g, Lus10005234.g, Lus10005267.g, Lus10005272.g, Lus10005318.g, Lus10005478.g, Lus10005602.g, Lus10005900.g, Lus10006040.g, Lus10006078.g, Lus10006306.g, Lus10006424.g, Lus10006425.g, Lus10006426.g, Lus10006800.g, Lus10006803.g, Lus10006906.g, Lus10007086.g, Lus10007113.g, Lus10007437.g, Lus10007529.g, Lus10007569.g,
Lus10007662.g, Lus10007717.g, Lus10007753.g, Lus10007758.g, Lus10007787.g, Lus10007799.g, Lus10007813.g, Lus10007814.g, Lus10007841.g, Lus10008039.g, Lus10008067.g, Lus10008148.g, Lus10008214.g, Lus10008235.g, Lus10008322.g, Lus10008324.g, Lus10008443.g, Lus10008444.g, Lus10008474.g, Lus10008514.g, Lus10008548.g, Lus10008579.g, Lus10008716.g, Lus10008795.g, Lus10008968.g,
Lus10009176.g, Lus10009432.g, Lus10009441.g, Lus10009607.g, Lus10009750.g, Lus10009791.g, Lus10009816.g, Lus10009817.g, Lus10009840.g, Lus10009949.g, Lus10009960.g, Lus10010221.g, Lus10010227.g, Lus10010256.g, Lus10010265.g, Lus10010272.g, Lus10010459.g, Lus10010511.g, Lus10010526.g, Lus10010557.g, Lus10010754.g, Lus10010819.g, Lus10010904.g, Lus10010965.g, Lus10011134.g,
Lus10011141.g, Lus10011259.g, Lus10011265.g, Lus10011268.g, Lus10011293.g, Lus10011308.g, Lus10011409.g, Lus10011411.g, Lus10011528.g, Lus10011607.g, Lus10011752.g, Lus10012225.g, Lus10012246.g, Lus10012279.g, Lus10012375.g, Lus10012396.g, Lus10012431.g, Lus10012444.g, Lus10012470.g, Lus10012664.g, Lus10012860.g, Lus10012876.g, Lus10012918.g, Lus10012947.g, Lus10012956.g,
Lus10012964.g, Lus10012979.g, Lus10013101.g, Lus10013264.g, Lus10013630.g, Lus10013749.g, Lus10013799.g, Lus10013911.g, Lus10013943.g, Lus10013944.g, Lus10014012.g, Lus10014035.g, Lus10014060.g, Lus10014143.g, Lus10014213.g, Lus10014222.g, Lus10014256.g, Lus10014284.g, Lus10014297.g, Lus10014484.g, Lus10014498.g, Lus10014587.g, Lus10014840.g, Lus10014899.g, Lus10014922.g,
Lus10014973.g, Lus10015190.g, Lus10015216.g, Lus10015250.g, Lus10015261.g, Lus10015392.g, Lus10015459.g, Lus10015521.g, Lus10015564.g, Lus10015693.g, Lus10015804.g, Lus10015965.g, Lus10016001.g, Lus10016029.g, Lus10016161.g, Lus10016247.g, Lus10016289.g, Lus10016420.g, Lus10016532.g, Lus10016538.g, Lus10016597.g, Lus10016705.g, Lus10016805.g, Lus10016817.g, Lus10017022.g,
Lus10017031.g, Lus10017045.g, Lus10017048.g, Lus10017176.g, Lus10017198.g, Lus10017331.g, Lus10017443.g, Lus10017486.g, Lus10017520.g, Lus10017552.g, Lus10017972.g, Lus10017995.g, Lus10018079.g, Lus10018089.g, Lus10018140.g, Lus10018507.g, Lus10018543.g, Lus10018552.g, Lus10018556.g, Lus10018691.g, Lus10018723.g, Lus10018823.g, Lus10018913.g, Lus10019009.g, Lus10019198.g,
Lus10019310.g, Lus10019325.g, Lus10019326.g, Lus10019478.g, Lus10019518.g, Lus10019541.g, Lus10019548.g, Lus10019576.g, Lus10019590.g, Lus10019642.g, Lus10019651.g, Lus10019759.g, Lus10019763.g, Lus10019794.g, Lus10019855.g, Lus10019990.g, Lus10020271.g, Lus10020366.g, Lus10020412.g, Lus10020569.g, Lus10020692.g, Lus10020867.g, Lus10021000.g, Lus10021081.g, Lus10021112.g,
Lus10021130.g, Lus10021179.g, Lus10021207.g, Lus10021220.g, Lus10021221.g, Lus10021239.g, Lus10021364.g, Lus10021365.g, Lus10021405.g, Lus10021432.g, Lus10021607.g, Lus10021776.g, Lus10021798.g, Lus10021875.g, Lus10021899.g, Lus10022199.g, Lus10022210.g, Lus10022211.g, Lus10022225.g, Lus10022285.g, Lus10022346.g, Lus10022350.g, Lus10022501.g, Lus10022521.g, Lus10022553.g,
Lus10022626.g, Lus10022808.g, Lus10022860.g, Lus10022880.g, Lus10023075.g, Lus10023162.g, Lus10023171.g, Lus10023267.g, Lus10023273.g, Lus10023465.g, Lus10023510.g, Lus10023536.g, Lus10023560.g, Lus10023594.g, Lus10023613.g, Lus10023658.g, Lus10023691.g, Lus10023838.g, Lus10023852.g, Lus10023948.g, Lus10023959.g, Lus10024040.g, Lus10024084.g, Lus10024244.g, Lus10024285.g,
Lus10024324.g, Lus10024457.g, Lus10024665.g, Lus10024819.g, Lus10024846.g, Lus10024921.g, Lus10024963.g, Lus10025032.g, Lus10025125.g, Lus10025162.g, Lus10025255.g, Lus10025358.g, Lus10025381.g, Lus10025467.g, Lus10025571.g, Lus10025585.g, Lus10025642.g, Lus10025691.g, Lus10026073.g, Lus10026374.g, Lus10026473.g, Lus10026511.g, Lus10026605.g, Lus10026608.g, Lus10026620.g,
Lus10026624.g, Lus10026877.g, Lus10027150.g, Lus10027151.g, Lus10027283.g, Lus10027520.g, Lus10027573.g, Lus10027587.g, Lus10027664.g, Lus10027793.g, Lus10027959.g, Lus10027995.g, Lus10027999.g, Lus10028006.g, Lus10028042.g, Lus10028168.g, Lus10028507.g, Lus10028558.g, Lus10028649.g, Lus10028685.g, Lus10028723.g, Lus10028762.g, Lus10028853.g, Lus10029049.g, Lus10029118.g,
Lus10029229.g, Lus10029249.g, Lus10029290.g, Lus10029295.g, Lus10029569.g, Lus10029576.g, Lus10029622.g, Lus10029962.g, Lus10030020.g, Lus10030047.g, Lus10030069.g, Lus10030129.g, Lus10030223.g, Lus10030301.g, Lus10030352.g, Lus10030457.g, Lus10030498.g, Lus10030505.g, Lus10030604.g, Lus10030609.g, Lus10030611.g, Lus10030646.g, Lus10030649.g, Lus10030718.g, Lus10030840.g,
Lus10030841.g, Lus10030843.g, Lus10030868.g, Lus10030869.g, Lus10030878.g, Lus10030880.g, Lus10030886.g, Lus10030931.g, Lus10030996.g, Lus10031112.g, Lus10031113.g, Lus10031246.g, Lus10031335.g, Lus10031340.g, Lus10031366.g, Lus10031428.g, Lus10031502.g, Lus10031576.g, Lus10031604.g, Lus10031915.g, Lus10031923.g, Lus10032149.g, Lus10032214.g, Lus10032315.g, Lus10032386.g,
Lus10032425.g, Lus10032600.g, Lus10032675.g, Lus10032695.g, Lus10032708.g, Lus10032841.g, Lus10032940.g, Lus10033098.g, Lus10033309.g, Lus10033523.g, Lus10033670.g, Lus10033672.g, Lus10033734.g, Lus10033795.g, Lus10033825.g, Lus10033841.g, Lus10033847.g, Lus10033924.g, Lus10033960.g, Lus10034073.g, Lus10034287.g, Lus10034367.g, Lus10034612.g, Lus10034664.g, Lus10034760.g,
Lus10035393.g, Lus10035394.g, Lus10035812.g, Lus10035857.g, Lus10036111.g, Lus10036555.g, Lus10036713.g, Lus10036860.g, Lus10036875.g, Lus10036897.g, Lus10036931.g, Lus10036958.g, Lus10036963.g, Lus10037056.g, Lus10037063.g, Lus10037066.g, Lus10037103.g, Lus10037154.g, Lus10037245.g, Lus10037280.g, Lus10037441.g, Lus10037455.g, Lus10037492.g, Lus10037553.g, Lus10037799.g,
Lus10037927.g, Lus10038072.g, Lus10038117.g, Lus10038226.g, Lus10038301.g, Lus10038307.g, Lus10038359.g, Lus10038376.g, Lus10038391.g, Lus10038526.g, Lus10038606.g, Lus10038855.g, Lus10038981.g, Lus10039065.g, Lus10039283.g, Lus10039324.g, Lus10039337.g, Lus10039504.g, Lus10039566.g, Lus10039604.g, Lus10039713.g, Lus10039764.g, Lus10039781.g, Lus10039819.g, Lus10039863.g,
Lus10039885.g, Lus10040094.g, Lus10040115.g, Lus10040209.g, Lus10040210.g, Lus10040311.g, Lus10040392.g, Lus10040487.g, Lus10040591.g, Lus10040624.g, Lus10040671.g, Lus10040807.g, Lus10040847.g, Lus10040920.g, Lus10040921.g, Lus10040922.g, Lus10040926.g, Lus10041147.g, Lus10041163.g, Lus10041181.g, Lus10041231.g, Lus10041636.g, Lus10041682.g, Lus10041693.g, Lus10041694.g,
Lus10041751.g, Lus10041759.g, Lus10041813.g, Lus10041856.g, Lus10041964.g, Lus10041990.g, Lus10042096.g, Lus10042097.g, Lus10042178.g, Lus10042510.g, Lus10042527.g, Lus10042628.g, Lus10042729.g, Lus10043031.g, Lus10043060.g, Lus10043247.g, Lus10043263.g, Lus10043361.g, Lus10043385.g

Regulon: Lus10042284.g targets
